A KEGG organism pathway
Organism: Vibrio alginolyticus (Prokaryotes > Bacteria > other Gammaproteobacteria > Vibrio)
Projected from a reference pathway through KEGG orthologs, so not all of it need apply to this organism.

Reaction sequence 1:
(1) Pantothenate => D-4'-Phosphopantothenate. ATP + Pantothenate <=> ADP + D-4'-Phosphopantothenate (R03018, EC 2.7.1.33). Catalysed by type I pantothenate kinase: N646_2004.
(2) D-4'-Phosphopantothenate => (R)-4'-Phosphopantothenoyl-L-cysteine. CTP + D-4'-Phosphopantothenate + L-Cysteine <=> CMP + Diphosphate + (R)-4'-Phosphopantothenoyl-L-cysteine (R04231, EC 6.3.2.5). Catalysed by phosphopantothenoylcysteine decarboxylase / phosphopantothenate---cysteine ligase: N646_2371.
(3) (R)-4'-Phosphopantothenoyl-L-cysteine => Pantetheine 4'-phosphate. (R)-4'-Phosphopantothenoyl-L-cysteine <=> Pantetheine 4'-phosphate + CO2 (R03269, EC 4.1.1.36). Catalysed by phosphopantothenoylcysteine decarboxylase / phosphopantothenate---cysteine ligase: N646_2371.
(4) Pantetheine 4'-phosphate <=> Dephospho-CoA. ATP + Pantetheine 4'-phosphate <=> Diphosphate + Dephospho-CoA (R03035, EC 2.7.7.3). Catalysed by pantetheine-phosphate adenylyltransferase: N646_2378.
(5) Dephospho-CoA => CoA. ATP + Dephospho-CoA <=> ADP + CoA (R00130, EC 2.7.1.24). Catalysed by dephospho-CoA kinase: N646_1620.

Reaction sequence 2:
(1) L-Valine <=> 3-Methyl-2-oxobutanoic acid. L-Valine + 2-Oxoglutarate <=> 3-Methyl-2-oxobutanoic acid + L-Glutamate (R01214, EC 2.6.1.42). Catalysed by branched-chain amino acid aminotransferase: N646_2160.
(2) 3-Methyl-2-oxobutanoic acid => 2-Dehydropantoate. 5,10-Methylenetetrahydrofolate + 3-Methyl-2-oxobutanoic acid + H2O <=> Tetrahydrofolate + 2-Dehydropantoate (R01226, EC 2.1.2.11). Catalysed by 3-methyl-2-oxobutanoate hydroxymethyltransferase: N646_1601.
(3) 2-Dehydropantoate <=> (R)-Pantoate. (R)-Pantoate + NADP+ <=> 2-Dehydropantoate + NADPH + H+ (R02472, EC 1.1.1.169). Catalysed by 2-dehydropantoate 2-reductase: N646_1479.
(4) New starting compound: L-Aspartate => beta-Alanine. L-Aspartate <=> beta-Alanine + CO2 (R00489, EC 4.1.1.11). Catalysed by aspartate 1-decarboxylase: N646_0272.
(5) (R)-Pantoate + beta-Alanine => Pantothenate. ATP + (R)-Pantoate + beta-Alanine <=> AMP + Diphosphate + Pantothenate (R02473, EC 6.3.2.1). Catalysed by pantoate--beta-alanine ligase: N646_1602.

Further reactions:
3-Aminopropanal => beta-Alanine. 3-Aminopropanal + NAD+ + H2O <=> beta-Alanine + NADH + H+ (R00904, EC 1.2.1.3). Catalysed by aldehyde dehydrogenase (NAD+): N646_3146.
Pantetheine 4'-phosphate <=> Dephospho-CoA. Dephospho-CoA + H2O <=> Pantetheine 4'-phosphate + AMP (R03036, EC 3.6.1.9). Catalysed by nucleoside triphosphate diphosphatase: N646_1657.
CoA + Apo-[acyl-carrier protein] => Acyl-carrier protein + Adenosine 3',5'-bisphosphate. CoA + Apo-[acyl-carrier protein] <=> Adenosine 3',5'-bisphosphate + Acyl-carrier protein (R01625, EC 2.7.8.7). Catalysed by holo-[acyl-carrier protein] synthase: N646_1661; enterobactin synthetase component D / holo-[acyl-carrier protein] synthase: N646_0821.
Acyl-carrier protein => Pantetheine 4'-phosphate + Apo-[acyl-carrier protein]. Acyl-carrier protein + H2O <=> Pantetheine 4'-phosphate + Apo-[acyl-carrier protein] (R01623, EC 3.1.4.14). Catalysed by acyl carrier protein phosphodiesterase: N646_4234.
Pyruvate => (S)-2-Acetolactate. (S)-2-Acetolactate + CO2 <=> 2 Pyruvate (R00226, EC 2.2.1.6). Catalysed by acetolactate synthase I/II/III large subunit: N646_2158, N646_2541, N646_4033; acetolactate synthase I/III small subunit: N646_2542; acetolactate synthase II small subunit: N646_2159.
(S)-2-Acetolactate => (R)-2,3-Dihydroxy-3-methylbutanoate. (R)-2,3-Dihydroxy-3-methylbutanoate + NADP+ <=> (S)-2-Acetolactate + NADPH + H+ (R04439, EC 1.1.1.86). Catalysed by ketol-acid reductoisomerase: N646_2219.
(R)-2,3-Dihydroxy-3-methylbutanoate => 3-Methyl-2-oxobutanoic acid. (R)-2,3-Dihydroxy-3-methylbutanoate <=> 3-Methyl-2-oxobutanoic acid + H2O (R04441, EC 4.2.1.9). Catalysed by dihydroxy-acid dehydratase: N646_2161.
Pantetheine => Pantetheine 4'-phosphate. ATP + Pantetheine <=> ADP + Pantetheine 4'-phosphate (R02971, EC 2.7.1.33). Catalysed by type I pantothenate kinase: N646_2004.
N-((R)-Pantothenoyl)-L-cysteine => (R)-4'-Phosphopantothenoyl-L-cysteine. ATP + N-((R)-Pantothenoyl)-L-cysteine <=> ADP + (R)-4'-Phosphopantothenoyl-L-cysteine (R04391, EC 2.7.1.33). Catalysed by type I pantothenate kinase: N646_2004.

Name of this pathway: Pantothenate and CoA biosynthesis - Vibrio alginolyticus
KEGG pathway vag00770
Class: Metabolism > Metabolism of cofactors and vitamins

Modules complete in this genome:
Valine/isoleucine biosynthesis, pyruvate => valine / 2-oxobutanoate => isoleucine (M00019)
Coenzyme A biosynthesis, pantothenate => CoA (M00120)
